DNA replication in Nicoletella semolina

Class: Genetic information processing. Proteins placed by automatic annotation (unreviewed entries).

Other members. Genes: EV693_10167 (A0A4R2NC88)
